L-histidine biosynthesis in Ohtaekwangia koreensis

Class: Amino-acid biosynthesis. Proteins placed by automatic annotation (unreviewed entries).

Sub-pathway: L-histidine from 5-phospho-alpha-D-ribose 1-diphosphate
Step 1 of 9: ATP phosphoribosyltransferase (EC 2.4.2.17). Genes: hisG (SAMN05660236_1297, A0A1T5JNP6)
  1-(5-phospho-beta-D-ribosyl)-ATP + diphosphate = 5-phospho-alpha-D-ribose 1-diphosphate + ATP [RHEA:18473]
Step 3 of 9: phosphoribosyl-AMP cyclohydrolase (EC 3.5.4.19); phosphoribosyl-ATP diphosphatase (EC 3.6.1.31). Genes: hisI (SAMN05660236_1290, A0A1T5JNG0)
  1-(5-phospho-beta-D-ribosyl)-5'-AMP + H2O = 1-(5-phospho-beta-D-ribosyl)-5-[(5-phospho-beta-D-ribosylamino)methylideneamino]imidazole-4-carboxamide [RHEA:20049]
  1-(5-phospho-beta-D-ribosyl)-ATP + H2O = 1-(5-phospho-beta-D-ribosyl)-5'-AMP + diphosphate + H(+) [RHEA:22828]
Step 4 of 9: 1-(5-phosphoribosyl)-5-[(5-phosphoribosylamino)methylideneamino]imidazole-4-carboxamide isomerase (EC 5.3.1.16). Genes: hisA (SAMN05660236_1292, A0A1T5JNK8), hisA (SAMN05660236_3128, A0A1T5LFE9)
  1-(5-phospho-beta-D-ribosyl)-5-[(5-phospho-beta-D-ribosylamino)methylideneamino]imidazole-4-carboxamide = 5-[(5-phospho-1-deoxy-D-ribulos-1-ylimino)methylamino]-1-(5-phospho-beta-D-ribosyl)imidazole-4-carboxamide [RHEA:15469]
Step 5 of 9: imidazole glycerol-phosphate synthase (EC 4.3.2.10). Genes: hisF (SAMN05660236_1291, A0A1T5JNH1)
  5-[(5-phospho-1-deoxy-D-ribulos-1-ylimino)methylamino]-1-(5-phospho-beta-D-ribosyl)imidazole-4-carboxamide + L-glutamine = D-erythro-1-(imidazol-4-yl)glycerol 3-phosphate + 5-amino-1-(5-phospho-beta-D-ribosyl)imidazole-4-carboxamide + L-glutamate + H(+) [RHEA:24793]
Step 5 of 9: imidazole glycerol-phosphate synthase (EC 4.3.2.10); glutaminase (EC 3.5.1.2). Genes: hisH (SAMN05660236_1293, A0A1T5JNQ0)
  5-[(5-phospho-1-deoxy-D-ribulos-1-ylimino)methylamino]-1-(5-phospho-beta-D-ribosyl)imidazole-4-carboxamide + L-glutamine = D-erythro-1-(imidazol-4-yl)glycerol 3-phosphate + 5-amino-1-(5-phospho-beta-D-ribosyl)imidazole-4-carboxamide + L-glutamate + H(+) [RHEA:24793]
  L-glutamine + H2O = L-glutamate + NH4(+) [RHEA:15889]
Step 6 of 9: imidazoleglycerol-phosphate dehydratase (EC 4.2.1.19); histidinol-phosphatase (EC 3.1.3.15). Genes: hisB (SAMN05660236_1294, A0A1T5JN74)
  D-erythro-1-(imidazol-4-yl)glycerol 3-phosphate = 3-(imidazol-4-yl)-2-oxopropyl phosphate + H2O [RHEA:11040]
  L-histidinol phosphate + H2O = L-histidinol + phosphate [RHEA:14465]
Step 7 of 9: histidinol-phosphate transaminase (EC 2.6.1.9). Genes: hisC (SAMN05660236_1295, A0A1T5JNS7)
  L-histidinol phosphate + 2-oxoglutarate = 3-(imidazol-4-yl)-2-oxopropyl phosphate + L-glutamate [RHEA:23744]
Step 8 of 9: histidinol-phosphatase (EC 3.1.3.15). Genes: SAMN05660236_5380 (A0A1T5MGC0)
  L-histidinol phosphate + H2O = L-histidinol + phosphate [RHEA:14465]
Step 9 of 9: histidinol dehydrogenase (EC 1.1.1.23). Genes: hisD (SAMN05660236_1296, A0A1T5JNW8)
  L-histidinol + 2 NAD(+) + H2O = L-histidine + 2 NADH + 3 H(+) [RHEA:20641]
